AGORA2 Lactobacillus gasseri ERR2221406: Nucleotide interconversion
Organism: Lactobacillus gasseri ERR2221406
51 reactions and 28 genes.
Reactions are grouped by the subsystem they have in other AGORA2 strains.

1. 2,3-Cyclic UMP 3-nucleotidohydrolase (23PDE2), EC 3.1.4.16
   2,3-cyclic UMP(1-) + Water → 3-UMP(2-) + proton  (cytoplasm)
   Genes: ERR2221406.contigs.RAST.CDS.1614
   MetaNetX MNXR34

2. 2,3-Cyclic CMP 3-nucleotidohydrolase (23PDE4), EC 3.1.4.16
   2,3-Cyclic CMP + Water → 3-cmp + proton  (cytoplasm)
   Genes: ERR2221406.contigs.RAST.CDS.1614
   MetaNetX MNXR35

3. 2,3-Cyclic AMP 3-nucleotidohydrolase (23PDE7), EC 3.1.4.16
   2,3-Cyclic AMP + Water → 3-AMP(2-) + proton  (cytoplasm)
   Genes: ERR2221406.contigs.RAST.CDS.1614
   MetaNetX MNXR36

4. 2,3-Cyclic GMP 3-nucleotidohydrolase (23PDE9), EC 3.1.4.16
   2,3-Cyclic GMP + Water → 3-GMP + proton  (cytoplasm)
   Genes: ERR2221406.contigs.RAST.CDS.1614
   MetaNetX MNXR37

5. adenine deaminase (ADD), EC 3.5.4.2
   Adenine + Water + proton → Hypoxanthine + Ammonium  (cytoplasm)
   Genes: ERR2221406.contigs.RAST.CDS.1063
   Rhea 23691; KEGG R01244; MetaNetX MNXR95443

6. Adenylate Kinase (ADK1), EC 2.7.4.3
   AMP + ATP ⇌ 2 ADP  (cytoplasm)
   Genes: ERR2221406.contigs.RAST.CDS.601
   Rhea 12976; KEGG R00127; MetaNetX MNXR95450

7. ADPribose Diphosphatase (ADPRDP), EC 3.6.1.13
   ADPribose + Water → AMP + 2 proton + alpha-D-Ribose 5-phosphate  (cytoplasm)
   Genes: ERR2221406.contigs.RAST.CDS.1420 or ERR2221406.contigs.RAST.CDS.1711 or ERR2221406.contigs.RAST.CDS.1421 or ERR2221406.contigs.RAST.CDS.1541
   MetaNetX MNXR95480

8. 3, 5-Bisphosphate Nucleotidase (BPNT), EC 3.1.3.7, 3.1.3.97
   Water + adenosine 3,5-bismonophosphate(4-) → AMP + hydrogenphosphate  (cytoplasm)
   Rhea 10043; KEGG R00188; MetaNetX MNXR96321

9. ATPcytidine 5-Phosphotransferase (CYTDK1), EC 2.7.1.213, 2.7.1.48
   ATP + Cytidine → ADP + CMP + proton  (cytoplasm)
   Genes: ERR2221406.contigs.RAST.CDS.1102
   Rhea 24677; KEGG R00513; MetaNetX MNXR97041

10. cytidine kinase (GTP) (CYTDK2), EC 2.7.1.213, 2.7.1.48
   Cytidine + GTP → CMP + GDP + proton  (cytoplasm)
   Genes: ERR2221406.contigs.RAST.CDS.1102
   Rhea 28165; KEGG R00517; MetaNetX MNXR97042

11. ITPcytidine 5-phosphotransferase (CYTDK3), EC 2.7.4.14
   Cytidine + ITP(3-) → CMP + proton + IDP(3-)  (cytoplasm)
   Genes: ERR2221406.contigs.RAST.CDS.1601
   MetaNetX MNXR73711

12. Cytidylate Kinase (CMP) (CYTK1), EC 2.7.4.14, 2.7.4.25
   ATP + CMP ⇌ ADP + CDP  (cytoplasm)
   Genes: ERR2221406.contigs.RAST.CDS.1601
   Rhea 11603; KEGG R00512; MetaNetX MNXR97047

13. Ribonucleoside-Diphosphate Reductase (CDP) (RNDR3), EC 1.17.4.1
   CDP + Reduced thioredoxin → dCDP + Water + Oxidized thioredoxin  (cytoplasm)
   Genes: ERR2221406.contigs.RAST.CDS.342 and ERR2221406.contigs.RAST.CDS.343 and unknown gene
   KEGG R02024; MetaNetX MNXR104064

14. Cytidylate Kinase (dCMP) (CYTK2), EC 2.7.4.13, 2.7.4.14, 2.7.4.25
   ATP + dCMP ⇌ ADP + dCDP  (cytoplasm)
   Genes: ERR2221406.contigs.RAST.CDS.1601
   Rhea 25097; KEGG R01665; MetaNetX MNXR97053

15. Deoxyuridine Kinase (ATP:Deoxyuridine) (DURIK1), EC 2.7.1.145, 2.7.1.21
   ATP + Deoxyuridine → ADP + dUMP + proton  (cytoplasm)
   Genes: ERR2221406.contigs.RAST.CDS.1767
   Rhea 28209; KEGG R02099; MetaNetX MNXR97817

16. Thymidylate Synthase (TMDS), EC 2.1.1.45
   dUMP + 5,10-Methylenetetrahydrofolate → 7,8-Dihydrofolate + dTMP  (cytoplasm)
   Genes: ERR2221406.contigs.RAST.CDS.1277
   KEGG R02101; MetaNetX MNXR104889

17. DTMP Kinase (DTMPK), EC 2.7.4.12, 2.7.4.13, 2.7.4.9
   ATP + dTMP → ADP + dTDP  (cytoplasm)
   Genes: ERR2221406.contigs.RAST.CDS.665
   Rhea 13520; KEGG R02094; MetaNetX MNXR97804

18. Nucleoside-Diphosphate Kinase (ATP:dTDP) (NDPK4), EC 2.7.4.6
   ATP + dTDP ⇌ ADP + dTTP  (cytoplasm)
   Rhea 27685; KEGG R02093; MetaNetX MNXR101937

19. Guanylate Kinase (GMP:ATP) (GK1), EC 2.7.4.8
   ATP + GMP ⇌ ADP + GDP  (cytoplasm)
   Genes: ERR2221406.contigs.RAST.CDS.338 or ERR2221406.contigs.RAST.CDS.1205
   Rhea 20783; KEGG R00332; MetaNetX MNXR100144

20. GMP Reductase (GMPR), EC 1.7.1.7
   GMP + 2 proton + Nicotinamide adenine dinucleotide phosphate - reduced → IMP + Nicotinamide adenine dinucleotide phosphate + Ammonium  (cytoplasm)
   Genes: ERR2221406.contigs.RAST.CDS.679
   Rhea 17188; KEGG R01134; MetaNetX MNXR100382

21. Adenylosuccinate Synthase (ADSS), EC 6.3.4.4
   L-aspartate + GTP + IMP → N6-(1,2-Dicarboxyethyl)-AMP + GDP + 2 proton + hydrogenphosphate  (cytoplasm)
   Genes: ERR2221406.contigs.RAST.CDS.680
   Rhea 15756; KEGG R01135; MetaNetX MNXR95495

22. IMP Dehydrogenase (IMPD), EC 1.1.1.205
   Water + IMP + Nicotinamide adenine dinucleotide → proton + Nicotinamide adenine dinucleotide - reduced + Xanthosine 5-phosphate  (cytoplasm)
   Genes: ERR2221406.contigs.RAST.CDS.859
   Rhea 11711; KEGG R01130; MetaNetX MNXR100830

23. 5-Nucleotidase (XMP) (NTD10), EC 3.1.3.5
   Water + Xanthosine 5-phosphate → hydrogenphosphate + xanthosine  (cytoplasm)
   Genes: ERR2221406.contigs.RAST.CDS.1401
   Rhea 28533; KEGG R02719; MetaNetX MNXR102029

24. Xanthosine hydrolase (XTSNH), EC 3.2.2.8
   Water + xanthosine → D-ribose + Xanthine  (cytoplasm)
   Genes: ERR2221406.contigs.RAST.CDS.1622 or ERR2221406.contigs.RAST.CDS.1133
   MetaNetX MNXR70077

25. Inosine hydrolase (INSH), EC 3.2.2.8
   Water + Inosine → Hypoxanthine + D-ribose  (cytoplasm)
   Genes: ERR2221406.contigs.RAST.CDS.1133 or ERR2221406.contigs.RAST.CDS.1622
   MetaNetX MNXR69281

26. Nucleoside-Diphosphate Kinase (ATP:GDP) (NDPK1), EC 2.7.4.6
   ATP + GDP ⇌ ADP + GTP  (cytoplasm)
   Rhea 27689; KEGG R00330; MetaNetX MNXR96119

27. Nucleoside-Diphosphate Kinase (ATP:UDP) (NDPK2), EC 2.7.4.6
   ATP + UDP ⇌ ADP + UTP  (cytoplasm)
   Rhea 25101; KEGG R00156; MetaNetX MNXR101935

28. CTP Synthase (NH3) (CTPS1), EC 6.3.4.2
   ATP + Ammonium + UTP → ADP + CTP + 2 proton + hydrogenphosphate  (cytoplasm)
   Genes: ERR2221406.contigs.RAST.CDS.521
   Rhea 16600; KEGG R00571; MetaNetX MNXR96944

29. ribonucleoside-triphosphate reductase (CTP) (RNTR3), EC 1.17.4.2
   CTP + Reduced thioredoxin → dCTP + Water + Oxidized thioredoxin  (cytoplasm)
   Genes: ERR2221406.contigs.RAST.CDS.761
   KEGG R02022; MetaNetX MNXR104076

30. UTPcytidine 5-phosphotransferase (CYTDK4), EC 2.7.1.48
   Cytidine + UTP → CMP + proton + UDP  (cytoplasm)
   Genes: ERR2221406.contigs.RAST.CDS.1102
   MetaNetX MNXR73672

31. ribonucleoside-triphosphate reductase (UTP) (RNTR4), EC 1.17.4.2
   Reduced thioredoxin + UTP → dUTP + Water + Oxidized thioredoxin  (cytoplasm)
   Genes: ERR2221406.contigs.RAST.CDS.761
   KEGG R02023; MetaNetX MNXR104079

32. 5-Nucleotidase (AMP) (NTD7), EC 3.1.3.5
   AMP + Water → Adenosine + hydrogenphosphate  (cytoplasm)
   Genes: ERR2221406.contigs.RAST.CDS.1401
   Rhea 29378; KEGG R00183; MetaNetX MNXR102037

33. 5-Nucleotidase (GMP) (NTD9), EC 3.1.3.5
   GMP + Water → Guanosine + hydrogenphosphate  (cytoplasm)
   Genes: ERR2221406.contigs.RAST.CDS.1401
   Rhea 27717; KEGG R01227; MetaNetX MNXR100381

34. Guanosine ribohydrolase (GNNUC), EC 3.2.2.1
   Guanosine + Water → Guanine + D-ribose  (cytoplasm)
   Genes: ERR2221406.contigs.RAST.CDS.1133 or ERR2221406.contigs.RAST.CDS.1622
   MetaNetX MNXR69180

35. Ribonucleoside-Diphosphate Reductase (ADP) (RNDR1), EC 1.17.4.1
   ADP + Reduced thioredoxin → dADP + Water + Oxidized thioredoxin  (cytoplasm)
   Genes: unknown gene and ERR2221406.contigs.RAST.CDS.343 and ERR2221406.contigs.RAST.CDS.342
   KEGG R02017; MetaNetX MNXR104060

36. guanylate kinase (GMPdATP) (GK2), EC 2.7.4.8
   dATP + GMP ⇌ dADP + GDP  (cytoplasm)
   Genes: ERR2221406.contigs.RAST.CDS.338 or ERR2221406.contigs.RAST.CDS.1205
   MetaNetX MNXR69139

37. ATP:AMP Phosphotransferase Ec:2.7.4.11 (r0345)
   ATP + dAMP(2-) ⇌ ADP + dADP  (cytoplasm)
   Genes: ERR2221406.contigs.RAST.CDS.601
   MetaNetX MNXR68634

38. Ribonucleoside-Diphosphate Reductase (GDP) (RNDR2), EC 1.17.4.1
   GDP + Reduced thioredoxin → dGDP + Water + Oxidized thioredoxin  (cytoplasm)
   Genes: unknown gene and ERR2221406.contigs.RAST.CDS.343 and ERR2221406.contigs.RAST.CDS.342
   KEGG R02019; MetaNetX MNXR104062

39. Deoxyguanylate Kinase (dGMP:ATP) (DGK1), EC 2.7.4.12, 2.7.4.13, 2.7.4.8
   ATP + dGMP ⇌ ADP + dGDP  (cytoplasm)
   Genes: ERR2221406.contigs.RAST.CDS.1205 or ERR2221406.contigs.RAST.CDS.338
   Rhea 12700; KEGG R02090; MetaNetX MNXR97320

40. Ribonucleoside-Diphosphate Reductase (UDP) (RNDR4), EC 1.17.4.1
   Reduced thioredoxin + UDP → dUDP + Water + Oxidized thioredoxin  (cytoplasm)
   Genes: unknown gene and ERR2221406.contigs.RAST.CDS.343 and ERR2221406.contigs.RAST.CDS.342
   KEGG R02018; MetaNetX MNXR104066

41. ribonucleoside-triphosphate reductase (ATP) (RNTR1), EC 1.17.4.2
   ATP + Reduced thioredoxin → dATP + Water + Oxidized thioredoxin  (cytoplasm)
   Genes: ERR2221406.contigs.RAST.CDS.761
   KEGG R02014; MetaNetX MNXR104070

42. ribonucleoside-triphosphate reductase (GTP) (RNTR2), EC 1.17.4.2
   GTP + Reduced thioredoxin → dGTP + Water + Oxidized thioredoxin  (cytoplasm)
   Genes: ERR2221406.contigs.RAST.CDS.761
   KEGG R02020; MetaNetX MNXR104073

43. Nucleoside triphosphate tripolyhydrolase (NTPTP1), EC 3.1.5.1
   dGTP + Water → Deoxyguanosine + triphosphate(5-)  (cytoplasm)
   Genes: ERR2221406.contigs.RAST.CDS.518
   MetaNetX MNXR69563

44. ATP:Deoxyguanosine 5-Phosphotransferase (r0456), EC 2.7.1.113
   ATP + Deoxyguanosine → ADP + dGMP + proton  (cytoplasm)
   Genes: (ERR2221406.contigs.RAST.CDS.941 or ERR2221406.contigs.RAST.CDS.940) and (ERR2221406.contigs.RAST.CDS.940 or ERR2221406.contigs.RAST.CDS.941)
   MetaNetX MNXR1527

45. 5-Nucleotidase (dGMP) (NTD8), EC 3.1.3.5, 3.1.3.89
   dGMP + Water → Deoxyguanosine + hydrogenphosphate  (cytoplasm)
   Genes: ERR2221406.contigs.RAST.CDS.1401
   Rhea 29382; KEGG R01968; MetaNetX MNXR102038

46. adenylate kinase (Inorganic triphosphate) (ADK2), EC 2.7.4.3
   AMP + triphosphate(5-) ⇌ ADP + Diphosphate  (cytoplasm)
   Genes: ERR2221406.contigs.RAST.CDS.601
   MetaNetX MNXR480

47. Thymidine Kinase (ATP:Thymidine) (TMDK1), EC 2.7.1.145, 2.7.1.21
   ATP + Thymidine → ADP + dTMP + proton  (cytoplasm)
   Genes: ERR2221406.contigs.RAST.CDS.1767
   KEGG R01567; MetaNetX MNXR104885

48. UMP Kinase (UMPK), EC 2.7.4.14, 2.7.4.22, 2.7.4.4
   ATP + UMP ⇌ ADP + UDP  (cytoplasm)
   KEGG R00158; MetaNetX MNXR105118

49. Deoxyadenosine Deaminase (DADA), EC 3.5.4.4
   2-deoxyadenosine + Water + proton → Deoxyinosine + Ammonium  (cytoplasm)
   Genes: ERR2221406.contigs.RAST.CDS.159
   Rhea 28193; KEGG R02556; MetaNetX MNXR97076

50. Deoxyadenosine Kinase (DADNK), EC 2.7.1.145, 2.7.1.74, 2.7.1.76
   ATP + 2-deoxyadenosine → ADP + dAMP(2-) + proton  (cytoplasm)
   Genes: (ERR2221406.contigs.RAST.CDS.941 or ERR2221406.contigs.RAST.CDS.940) and (ERR2221406.contigs.RAST.CDS.941 or ERR2221406.contigs.RAST.CDS.940)
   Rhea 23455; KEGG R02089; MetaNetX MNXR97079

51. 5-Nucleotidase (dAMP) (NTD6), EC 3.1.3.5, 3.1.3.89
   dAMP(2-) + Water → 2-deoxyadenosine + hydrogenphosphate  (cytoplasm)
   Genes: ERR2221406.contigs.RAST.CDS.1401
   Rhea 29374; KEGG R02088; MetaNetX MNXR102036

Genes: ERR2221406.contigs.RAST.CDS.1614, ERR2221406.contigs.RAST.CDS.1063, ERR2221406.contigs.RAST.CDS.601, ERR2221406.contigs.RAST.CDS.1420, ERR2221406.contigs.RAST.CDS.1711, ERR2221406.contigs.RAST.CDS.1421, ERR2221406.contigs.RAST.CDS.1541, ERR2221406.contigs.RAST.CDS.680, ERR2221406.contigs.RAST.CDS.521, ERR2221406.contigs.RAST.CDS.1102, ERR2221406.contigs.RAST.CDS.1601, ERR2221406.contigs.RAST.CDS.159, ERR2221406.contigs.RAST.CDS.941, ERR2221406.contigs.RAST.CDS.940, ERR2221406.contigs.RAST.CDS.1205, ERR2221406.contigs.RAST.CDS.338, ERR2221406.contigs.RAST.CDS.665, ERR2221406.contigs.RAST.CDS.1767, ERR2221406.contigs.RAST.CDS.679, ERR2221406.contigs.RAST.CDS.1133, ERR2221406.contigs.RAST.CDS.1622, ERR2221406.contigs.RAST.CDS.859, ERR2221406.contigs.RAST.CDS.1401, ERR2221406.contigs.RAST.CDS.518, ERR2221406.contigs.RAST.CDS.343, ERR2221406.contigs.RAST.CDS.342, ERR2221406.contigs.RAST.CDS.761, ERR2221406.contigs.RAST.CDS.1277